Glycerolipid metabolism - Diaphorina citri (Asian citrus psyllid)
KEGG pathway dci00561
Organism: Diaphorina citri (Asian citrus psyllid) (Eukaryotes > Animals > Insects > other Insecta)
Derived from the reference map by orthology, which does not show that the pathway is active here.
Class: Metabolism > Lipid metabolism

## Acylglycerol degradation (module M00098, complete in this genome)
1. Triacylglycerol => 1,2-Diacyl-sn-glycerol. Triacylglycerol + H2O <=> 1,2-Diacyl-sn-glycerol + Fatty acid (R02250, EC 3.1.1.3). Catalysed by pancreatic triacylglycerol lipase: 103509100; pancreatic lipase-related protein 1: 103507659.
2. 1,2-Diacyl-sn-glycerol => 1-Acylglycerol. 1,2-Diacyl-sn-glycerol + H2O <=> 1-Acylglycerol + Fatty acid (R02687, EC 3.1.1.3). Catalysed by pancreatic triacylglycerol lipase: 103509100; pancreatic lipase-related protein 1: 103507659.
3. 1-Acylglycerol => Glycerol. 1-Acylglycerol + H2O <=> Glycerol + Fatty acid (R01351, EC 3.1.1.23). Catalysed by abhydrolase domain-containing protein 16A: 103509612.

## Triacylglycerol biosynthesis (module M00089, partly present)
1. sn-Glycerol 3-phosphate => 1-Acyl-sn-glycerol 3-phosphate. Reaction R00851. No gene is listed for this step.
2. 1-Acyl-sn-glycerol 3-phosphate => Phosphatidate. Phosphatidate + CoA <=> 1-Acyl-sn-glycerol 3-phosphate + Acyl-CoA (R02241, EC 2.3.1.51). Catalysed by lysocardiolipin and lysophospholipid acyltransferase: 113467380.
3. Phosphatidate => 1,2-Diacyl-sn-glycerol. Phosphatidate + H2O <=> 1,2-Diacyl-sn-glycerol + Orthophosphate (R02239, EC 3.1.3.4). Catalysed by phospholipid phosphatase: 103508256, 103509045, 103518136, 103518138; phosphatidate phosphatase LPIN: Lpin (103518162).
4. 1,2-Diacyl-sn-glycerol => Triacylglycerol. Triacylglycerol + CoA <=> 1,2-Diacyl-sn-glycerol + Acyl-CoA (R02251, EC 2.3.1.20). Catalysed by diacylglycerol O-acyltransferase 1: 103512092.

## Further reactions
  Glycerol => sn-Glycerol 3-phosphate. ATP + Glycerol <=> ADP + sn-Glycerol 3-phosphate (R00847, EC 2.7.1.30). Catalysed by glycerol kinase: 103505115, Gk1 (103506505), 103509832, 103521921.
  1-Acylglycerol => 1-Acyl-sn-glycerol 3-phosphate. ATP + 1-Acylglycerol <=> ADP + 1-Acyl-sn-glycerol 3-phosphate (R02757, EC 2.7.1.94). Catalysed by acylglycerol kinase: Mulk (103512207).
  1,2-Diacyl-sn-glycerol => Phosphatidate. ATP + 1,2-Diacyl-sn-glycerol <=> ADP + Phosphatidate (R02240, EC 2.7.1.107). Catalysed by diacylglycerol kinase (ATP): 103511423, 103511677, 103513722, 103519874, 103523618.
  Glycerol <=> D-Glyceraldehyde. Glycerol + NAD+ <=> D-Glyceraldehyde + NADH + H+ (R01036, EC 1.1.1.21). Catalysed by aldehyde reductase: 103524884, 103524897.
  D-Glyceraldehyde <=> D-Glycerate. D-Glyceraldehyde + NAD+ + H2O <=> D-Glycerate + NADH + H+ (R01752, EC 1.2.1.3). Catalysed by aldehyde dehydrogenase (NAD+): Aldh (103513271), 103514281; aldehyde dehydrogenase family 7 member A1: Aldh7A1 (103507305).
  D-Glycerate => 2-Phospho-D-glycerate. D-Glycerate + ATP <=> 2-Phospho-D-glycerate + ADP (R08572, EC 2.7.1.165). Catalysed by glycerate 2-kinase: 103512809, 103514971, 103521022.
  Glycerol <=> D-Glyceraldehyde. Glycerol + NADP+ <=> D-Glyceraldehyde + NADPH + H+ (R01041, EC 1.1.1.2, 1.1.1.21). Catalysed by alcohol dehydrogenase (NADP+): 103513597; aldehyde reductase: 103524884, 103524897.

## Compounds on the reference map, across all species
UDP-glucose; Acyl-CoA; sn-Glycerol 3-phosphate; D-Glucose 1-phosphate; Glycerone phosphate; Glycerol; Fatty acid; Acyl-[acyl-carrier protein]; Glycerone; 3-Phospho-D-glycerate; D-Glycerate; Phosphatidate; Triacylglycerol; D-Glyceraldehyde; 2-Phospho-D-glycerate; 1,2-Diacyl-sn-glycerol; 1-Acyl-sn-glycerol 3-phosphate; 3-Hydroxypropanal; 1-Acylglycerol; Acyl phosphate; Propane-1,3-diol; 1,2-Diacyl-3-beta-D-galactosyl-sn-glycerol; 3-D-Glucosyl-1,2-diacylglycerol; 2-Acyl-3-O-(beta-D-galactosyl)-sn-glycerol; 1,2-Diacyl-3-[3-(alpha-D-N-acetylneuraminyl)-beta-D-galactosyl]-sn-glycerol; 3-beta-D-Galactosyl-sn-glycerol; Digalactosyl-diacylglycerol; Acyl1-monogalactosyl-diacylglycerol; Diglucosyldiacylglycerol; Glycerophosphoglycoglycerolipid; Lipoteichoic acid; 1,2-Diacyl-3-alpha-D-glucosyl-sn-glycerol; alpha-Kojibiosyldiacylglycerol; UDP-6-sulfoquinovose; Sulfoquinovosyldiacylglycerol; Glycerophosphoglycoglycerolipid; Lipoteichoic acid; 1,2-Diacyl-3-O-[beta-D-galactosyl-(1->6)-beta-D-galactosyl]-sn-glycerol

## Modules complete in this genome
  Acylglycerol degradation (M00098)

## Related pathways
  Glycolysis / Gluconeogenesis; Fatty acid degradation; Glycerophospholipid metabolism
